Organism: Trifolium pratense
Source: MapMan bin assignment (PLAZA 5.0)

Genes assigned to this bin (1):
- TPR.G32702

MapMan bin: RNA processing > RNA 3'-end processing > mRNA polyadenylation > Cleavage Stimulatory Factor (CstF) complex > component ESP1
Identifier: 16.3.1.3.4
Parent bin: RNA processing > RNA 3'-end processing > mRNA polyadenylation > Cleavage Stimulatory Factor (CstF) complex
